One subsystem of KBase model GCF_000021965.1, a genome-scale metabolic model of Methanosphaerula palustris E1-9c: 12 reactions and 4 genes.
The model file names no subsystems; reactions are grouped by the subsystem or pathway that their identifiers have in BiGG, VMH, KEGG or MetaCyc, so a group may be only a fragment of its pathway.

reaction | equation | compartment | EC | gene rule | PMID
5,6,7,8-tetrahydrobiopterin:NAD+ oxidoreductase | NADH + H+ + Dihydrobiopterin <-> NAD + Tetrahydrobiopterin | cytosol | 1.5.1.34, 1.6.99.7 | MPAL_RS08340 | -
5,6,7,8-tetrahydrobiopterin:NADP+ oxidoreductase | NADPH + H+ + Dihydrobiopterin <-> NADP + Tetrahydrobiopterin | cytosol | 1.5.1.34 | MPAL_RS08340 | -
chorismate:L-glutamine aminotransferase | L-Glutamine + Chorismate <-> L-Glutamate + ADC | cytosol | 2.6.1.85 | MPAL_RS01110 | -
7,8-dihydropteroate:L-glutamate ligase (ADP-forming) | ATP + L-Glutamate + Dihydropteroate -> ADP + Phosphate + H+ + Dihydrofolate | cytosol | 6.3.2.12, 6.3.2.17 | - | -
4-amino-4-deoxychorismate pyruvate-lyase | ADC -> Pyruvate + H+ + ABEE | cytosol | 4.1.3.38 | - | -
2-amino-4-hydroxy-6-hydroxymethyl-7,8-dihydropteridine:4-aminobenzoate 2-amino-4-hydroxydihydropteridine-6-methenyltransferase | ABEE + 6-hydroxymethyl dihydropterin -> H2O + Dihydropteroate | cytosol | 2.5.1.15 | - | -
GTP 8,9-hydrolase | H2O + GTP -> Formamidopyrimidine nucleoside triphosphate | cytosol | 3.5.4.16 | mptA | -
formamidopyrimidine nucleoside triphosphate amidohydrolase | H2O + Formamidopyrimidine nucleoside triphosphate <-> Formate + H+ + 2,5-Diaminopyrimidine nucleoside triphosphate | cytosol | 3.5.4.16 | mptA | -
2,5-Diaminopyrimidine nucleoside triphosphate mutase | 2,5-Diaminopyrimidine nucleoside triphosphate <-> 2,5-Diamino-6-(5'-triphosphoryl-3',4'-trihydroxy-2'-oxopentyl)- amino-4-oxopyrimidine | cytosol | 3.5.4.16 | mptA | -
2-Amino-4-hydroxy-6-(erythro-1,2,3-trihydroxypropyl) dihydropteridine triphosphate hydrolase | 2,5-Diamino-6-(5'-triphosphoryl-3',4'-trihydroxy-2'-oxopentyl)- amino-4-oxopyrimidine -> H2O + 7,8-Dihydroneopterin 3'-triphosphate | cytosol | 3.5.4.16 | mptA | -
2-Amino-4-hydroxy-6-(erythro-1,2,3-trihydroxypropyl) dihydropteridine triphosphate phosphohydrolase (alkaline optimum) | 3 H2O + 7,8-Dihydroneopterin 3'-triphosphate -> 3 Phosphate + 3 H+ + Dihydroneopterin | cytosol | 3.1.3.1 | MPAL_RS02145 | -
2-amino-4-hydroxy-6-(D-erythro-1,2,3-trihydroxypropyl)-7,8-dihydropteridine glycolaldehyde-lyase | Dihydroneopterin -> Glycolaldehyde + 6-hydroxymethyl dihydropterin | cytosol | 4.1.2.25 | - | -

Genes: mptA, MPAL_RS02145, MPAL_RS08340, MPAL_RS01110

Subsystem: Folate biosynthesis